Pbr002549.1 targets
Pyrus bretschneideri, PlantRegMap

Method: promoter scan with the factor's binding motif, no further support

Genes with the motif in their promoter (388):
Pbr000039.1, Pbr000157.1, Pbr000560.1, Pbr000613.1, Pbr000683.1, Pbr000709.1, Pbr000712.1, Pbr000857.1, Pbr001319.1, Pbr001329.2, Pbr001545.1, Pbr001549.1, Pbr001560.1, Pbr001726.1, Pbr001744.1, Pbr001832.1, Pbr001930.1, Pbr001984.1, Pbr002029.1, Pbr002046.1, Pbr002121.1, Pbr002182.1, Pbr002395.1, Pbr002540.1, Pbr002622.1,
Pbr002910.1, Pbr002913.1, Pbr003130.1, Pbr003172.1, Pbr003270.1, Pbr003317.1, Pbr003341.1, Pbr003452.1, Pbr003523.1, Pbr003697.1, Pbr003809.1, Pbr003857.1, Pbr003929.1, Pbr004262.1, Pbr004276.1, Pbr004436.1, Pbr004732.1, Pbr004784.1, Pbr004945.1, Pbr004988.1, Pbr005205.2, Pbr005484.1, Pbr005562.1, Pbr005593.1, Pbr005789.1,
Pbr005818.1, Pbr005820.1, Pbr005853.1, Pbr005984.1, Pbr005998.3, Pbr006266.1, Pbr006463.1, Pbr006471.1, Pbr006561.1, Pbr006665.1, Pbr006670.1, Pbr006726.1, Pbr006841.1, Pbr007012.1, Pbr007063.1, Pbr007129.1, Pbr007130.1, Pbr007213.1, Pbr007540.2, Pbr007557.1, Pbr007559.1, Pbr007698.1, Pbr007728.1, Pbr007878.1, Pbr007900.1,
Pbr008256.1, Pbr008318.1, Pbr008489.1, Pbr008583.1, Pbr008764.1, Pbr008929.1, Pbr008943.1, Pbr009000.1, Pbr009190.1, Pbr009257.1, Pbr009268.1, Pbr009370.1, Pbr009492.1, Pbr009803.1, Pbr009806.1, Pbr009843.1, Pbr009858.1, Pbr010177.1, Pbr010200.1, Pbr010313.1, Pbr010486.1, Pbr010520.1, Pbr010633.1, Pbr010794.1, Pbr010802.1,
Pbr010854.1, Pbr010870.1, Pbr010920.2, Pbr011039.1, Pbr011055.1, Pbr011191.1, Pbr011255.1, Pbr011308.1, Pbr011434.1, Pbr011668.1, Pbr011697.1, Pbr011743.1, Pbr011845.1, Pbr011956.1, Pbr012062.1, Pbr012187.1, Pbr012190.1, Pbr012203.1, Pbr012494.1, Pbr012630.1, Pbr012710.1, Pbr012832.1, Pbr012899.1, Pbr012970.1, Pbr013028.1,
Pbr013030.1, Pbr013170.2, Pbr013188.1, Pbr013198.1, Pbr013221.1, Pbr013445.1, Pbr013523.1, Pbr013662.1, Pbr013713.1, Pbr013744.2, Pbr013825.1, Pbr013953.1, Pbr014060.1, Pbr014353.1, Pbr014371.1, Pbr014378.1, Pbr014411.1, Pbr014794.1, Pbr014995.1, Pbr015120.1, Pbr015142.1, Pbr015262.1, Pbr015581.1, Pbr015740.1, Pbr015827.1,
Pbr015980.2, Pbr015997.1, Pbr016242.1, Pbr016358.2, Pbr016430.1, Pbr016474.1, Pbr016579.1, Pbr016597.1, Pbr016660.2, Pbr016849.1, Pbr016999.1, Pbr017001.1, Pbr017009.1, Pbr017241.1, Pbr017516.1, Pbr017531.1, Pbr017858.1, Pbr017901.1, Pbr018114.1, Pbr018190.1, Pbr018422.1, Pbr018533.1, Pbr018566.1, Pbr018826.1, Pbr019011.1,
Pbr019082.1, Pbr019108.1, Pbr019178.1, Pbr019260.1, Pbr019283.1, Pbr019306.1, Pbr019713.1, Pbr019790.1, Pbr019941.1, Pbr020093.1, Pbr020255.1, Pbr020755.1, Pbr020777.1, Pbr020848.1, Pbr021045.1, Pbr021101.1, Pbr021305.1, Pbr021398.1, Pbr021442.1, Pbr021443.1, Pbr021469.1, Pbr021682.1, Pbr022000.1, Pbr022042.1, Pbr022120.1,
Pbr022143.1, Pbr022158.1, Pbr022219.1, Pbr022500.1, Pbr022635.2, Pbr022636.1, Pbr022685.1, Pbr022981.1, Pbr023048.1, Pbr023093.2, Pbr023238.1, Pbr023452.1, Pbr023534.1, Pbr023735.1, Pbr023917.1, Pbr024017.1, Pbr024048.1, Pbr024063.1, Pbr024152.1, Pbr024466.1, Pbr024713.1, Pbr024784.1, Pbr024999.1, Pbr025448.2, Pbr025526.1,
Pbr025678.1, Pbr025932.1, Pbr026078.1, Pbr026108.1, Pbr026112.1, Pbr026230.2, Pbr026287.1, Pbr026290.2, Pbr026320.1, Pbr026359.1, Pbr026412.1, Pbr026584.1, Pbr026705.1, Pbr026719.1, Pbr027099.1, Pbr027263.1, Pbr027339.1, Pbr027415.1, Pbr027503.1, Pbr027511.1, Pbr027539.1, Pbr027555.2, Pbr027655.1, Pbr027777.2, Pbr027818.1,
Pbr027821.1, Pbr027907.1, Pbr027959.1, Pbr027994.1, Pbr028247.1, Pbr028277.1, Pbr028469.1, Pbr028489.1, Pbr028502.1, Pbr028795.1, Pbr028836.1, Pbr028924.1, Pbr029097.1, Pbr029429.1, Pbr029633.1, Pbr029714.1, Pbr029757.1, Pbr029858.1, Pbr029884.1, Pbr029968.1, Pbr030178.1, Pbr030216.1, Pbr030243.1, Pbr030343.1, Pbr030347.1,
Pbr030356.1, Pbr030373.1, Pbr030456.1, Pbr030786.1, Pbr031054.2, Pbr031085.1, Pbr031118.1, Pbr031273.1, Pbr031322.1, Pbr031771.1, Pbr032002.1, Pbr032139.1, Pbr032258.1, Pbr032575.1, Pbr032734.1, Pbr032902.1, Pbr032909.1, Pbr033074.1, Pbr033215.1, Pbr033315.1, Pbr033383.1, Pbr033446.1, Pbr033470.1, Pbr033524.1, Pbr033734.1,
Pbr033937.1, Pbr033971.1, Pbr034027.1, Pbr034255.1, Pbr034263.1, Pbr034347.1, Pbr034363.1, Pbr034681.1, Pbr034792.1, Pbr034818.1, Pbr035057.1, Pbr035060.1, Pbr035100.1, Pbr035113.1, Pbr035119.1, Pbr035199.1, Pbr035261.1, Pbr035512.1, Pbr035772.1, Pbr035947.1, Pbr036085.1, Pbr036113.1, Pbr036130.1, Pbr036194.1, Pbr036232.1,
Pbr036381.1, Pbr036805.2, Pbr036836.1, Pbr037176.1, Pbr037330.1, Pbr037374.1, Pbr037427.1, Pbr037741.1, Pbr037744.1, Pbr037771.1, Pbr037775.1, Pbr037789.1, Pbr037806.2, Pbr037956.1, Pbr038103.1, Pbr038232.1, Pbr038352.1, Pbr038447.1, Pbr038497.1, Pbr038589.1, Pbr038596.1, Pbr038673.1, Pbr038764.1, Pbr038859.1, Pbr039412.1,
Pbr039507.1, Pbr039576.1, Pbr039616.1, Pbr039626.1, Pbr039711.1, Pbr039776.1, Pbr039787.1, Pbr039796.1, Pbr039972.1, Pbr040063.1, Pbr040076.1, Pbr040282.1, Pbr040337.1, Pbr040424.1, Pbr040449.1, Pbr040561.1, Pbr040747.1, Pbr040804.1, Pbr041045.1, Pbr041542.1, Pbr041743.1, Pbr041809.1, Pbr041819.1, Pbr041898.1, Pbr041934.1,
Pbr042224.1, Pbr042282.1, Pbr042289.1, Pbr042387.1, Pbr042529.1, Pbr042570.1, Pbr042591.1, Pbr042602.1, Pbr042723.1, Pbr042769.1, Pbr042775.1, Pbr042783.1, Pbr042830.1
